KEGG_ALPHA-1,3-MANNOSYL-GLYCOPROTEIN_BETA-1,2-N-ACETYLGLUCOSAMINYLTRANSFERASE
Populus trichocarpa, PlantGSEA

alpha-1,3-mannosyl-glycoprotein beta-1,2-N-acetylglucosaminyltransferase

Genes (2):
Potri.004G206900, Potri.009G168000
